# Cysteine and methionine metabolism - Streptococcus gordonii
KEGG pathway sgo00270
Organism: Streptococcus gordonii (Prokaryotes > Bacteria > Bacilli > Streptococcus)
Projected from a reference pathway through KEGG orthologs, so not all of it need apply to this organism.
Class: Metabolism > Amino acid metabolism

[Methionine biosynthesis, aspartate => homoserine => methionine (module M00017, complete in this genome)]
1) L-Aspartate => 4-Phospho-L-aspartate. ATP + L-Aspartate <=> ADP + 4-Phospho-L-aspartate (R00480, EC 2.7.2.4). Catalysed by aspartate kinase: SGO_1701.
2) 4-Phospho-L-aspartate => L-Aspartate 4-semialdehyde. L-Aspartate 4-semialdehyde + Orthophosphate + NADP+ <=> 4-Phospho-L-aspartate + NADPH + H+ (R02291, EC 1.2.1.11). Catalysed by aspartate-semialdehyde dehydrogenase: asd (SGO_1206).
3) L-Aspartate 4-semialdehyde <=> L-Homoserine. L-Homoserine + NAD+ <=> L-Aspartate 4-semialdehyde + NADH + H+ (R01773, EC 1.1.1.3). Catalysed by homoserine dehydrogenase: hom (SGO_0801). Alternatively: L-Homoserine + NADP+ <=> L-Aspartate 4-semialdehyde + NADPH + H+ (R01775, EC 1.1.1.3). Catalysed by homoserine dehydrogenase: hom.
4) L-Homoserine <=> O-Succinyl-L-homoserine. Succinyl-CoA + L-Homoserine <=> CoA + O-Succinyl-L-homoserine (R01777, EC 2.3.1.46). Catalysed by homoserine O-succinyltransferase/O-acetyltransferase: metA (SGO_1002).
5) O-Succinyl-L-homoserine => L-Cystathionine. O-Succinyl-L-homoserine + L-Cysteine <=> L-Cystathionine + Succinate (R03260, EC 2.5.1.48). Catalysed by cystathionine gamma-synthase: SGO_1636.
6) From the product of step 3: L-Homoserine => O-Phospho-L-homoserine. ATP + L-Homoserine <=> ADP + O-Phospho-L-homoserine (R01771, EC 2.7.1.39). Catalysed by homoserine kinase: thrB (SGO_0802).
7) O-Phospho-L-homoserine => L-Cystathionine. Reaction R13363. No gene is listed for this step.
8) L-Cystathionine => L-Homocysteine. L-Cystathionine + H2O <=> L-Homocysteine + Ammonia + Pyruvate (R01286, EC 4.4.1.13). Catalysed by cysteine-S-conjugate beta-lyase: SGO_1635.
9) L-Homocysteine => L-Methionine. 5-Methyltetrahydropteroyltri-L-glutamate + L-Homocysteine <=> Tetrahydropteroyltri-L-glutamate + L-Methionine (R04405, EC 2.1.1.14). Catalysed by 5-methyltetrahydropteroyltriglutamate--homocysteine methyltransferase: metE (SGO_0310).

[Cysteine biosynthesis, serine => cysteine (module M00021, complete in this genome)]
1) L-Serine <=> O-Acetyl-L-serine. L-Serine + Acetyl-CoA <=> O-Acetyl-L-serine + CoA (R00586, EC 2.3.1.30). Catalysed by serine O-acetyltransferase: cysE (SGO_0345).
2) O-Acetyl-L-serine + Hydrogen sulfide => L-Cysteine. O-Acetyl-L-serine + Hydrogen sulfide <=> L-Cysteine + Acetate (R00897, EC 2.5.1.47). Catalysed by cysteine synthase: cysK (SGO_0606).

[Cysteine biosynthesis, methionine => cysteine (module M00609, partly present)]
1) L-Methionine => S-Adenosyl-L-methionine. Orthophosphate + Diphosphate + S-Adenosyl-L-methionine <=> ATP + L-Methionine + H2O (R00177, EC 2.5.1.6). Catalysed by S-adenosylmethionine synthetase: metK (SGO_0987).
2) S-Adenosyl-L-methionine => S-Adenosyl-L-homocysteine. Reaction R10404. No gene is listed for this step.
3) S-Adenosyl-L-homocysteine => S-Ribosyl-L-homocysteine. S-Adenosyl-L-homocysteine + H2O <=> S-Ribosyl-L-homocysteine + Adenine (R00194, EC 3.2.2.9). Catalysed by adenosylhomocysteine nucleosidase: SGO_1466.
4) S-Ribosyl-L-homocysteine => L-Homocysteine. S-Ribosyl-L-homocysteine <=> (S)-4,5-Dihydroxypentane-2,3-dione + L-Homocysteine (R01291, EC 4.4.1.21). Catalysed by S-ribosylhomocysteine lyase: luxS (SGO_0592).
5) L-Homocysteine => L-Cystathionine. Reaction R10305. No gene is listed for this step.
6) L-Cystathionine <=> L-Cysteine. Reaction R01001. No gene is listed for this step.

[Further reactions]
* 5'-Methylthioadenosine => 5-Methylthio-D-ribose. 5'-Methylthioadenosine + H2O <=> Adenine + 5-Methylthio-D-ribose (R01401, EC 3.2.2.9). Catalysed by adenosylhomocysteine nucleosidase: SGO_1466.
* S-Adenosyl-L-methionine => S-Adenosyl-L-homocysteine. S-Adenosyl-L-methionine + DNA cytosine <=> S-Adenosyl-L-homocysteine + 5-Methylcytosine in DNA (R04858, EC 2.1.1.37). Catalysed by DNA (cytosine-5)-methyltransferase 1: SGO_0643.
* Methanethiol => L-Methionine. O-Acetyl-L-homoserine + Methanethiol <=> L-Methionine + Acetate (R00651, EC 2.5.1.49). Catalysed by O-acetylhomoserine (thiol)-lyase: cysD (SGO_1334).
* 5'-Methylthioadenosine => 5'-S-Methyl-5'-thioinosine. 5'-Methylthioadenosine + H2O <=> 5'-S-Methyl-5'-thioinosine + Ammonia (R09660, EC 3.5.4.31). Catalysed by 5-methylthioadenosine/S-adenosylhomocysteine deaminase: trzA (SGO_0280).
* S-Inosyl-L-homocysteine => S-Adenosyl-L-homocysteine. S-Adenosyl-L-homocysteine + H2O <=> S-Inosyl-L-homocysteine + Ammonia (R00193, EC 3.5.4.28). Catalysed by 5-methylthioadenosine/S-adenosylhomocysteine deaminase: trzA.
* L-Homoserine => O-Acetyl-L-homoserine. Acetyl-CoA + L-Homoserine <=> CoA + O-Acetyl-L-homoserine (R01776, EC 2.3.1.31). Catalysed by homoserine O-succinyltransferase/O-acetyltransferase: metA.
* O-Acetyl-L-homoserine => L-Homocysteine. O-Acetyl-L-homoserine + Hydrogen sulfide <=> L-Homocysteine + Acetate (R01287, EC 2.5.1.49). Catalysed by O-acetylhomoserine (thiol)-lyase: cysD.
* O-Acetyl-L-homoserine => L-Homocysteine. O-Acetyl-L-homoserine + Thiosulfate + Thioredoxin + H+ <=> L-Homocysteine + Sulfite + Thioredoxin disulfide + Acetate (R02026). Catalysed by cystathionine gamma-synthase: SGO_1636; O-acetylhomoserine (thiol)-lyase: cysD.
* O-Acetyl-L-homoserine => L-Cystathionine. O-Acetyl-L-homoserine + L-Cysteine <=> L-Cystathionine + Acetate (R03217, EC 2.5.1.48). Catalysed by cystathionine gamma-synthase: SGO_1636.
* O-Succinyl-L-homoserine => 2-Oxobutanoate. O-Succinyl-L-homoserine + H2O <=> 2-Oxobutanoate + Succinate + Ammonia (R00999, EC 2.5.1.48). Catalysed by cystathionine gamma-synthase: SGO_1636.
* 2-Oxobutanoate <=> (S)-2-Aminobutanoate. (S)-2-Aminobutanoate + 2-Oxoglutarate <=> 2-Oxobutanoate + L-Glutamate (R10991, EC 2.6.1.42). Catalysed by branched-chain amino acid aminotransferase: ilvE (SGO_1238).
* O-Succinyl-L-homoserine => L-Homocysteine. O-Succinyl-L-homoserine + Hydrogen sulfide <=> L-Homocysteine + Succinate (R01288, EC 2.5.1.48). Catalysed by cystathionine gamma-synthase: SGO_1636.
* L-Cysteine <=> Pyruvate. L-Cysteine + H2O <=> Hydrogen sulfide + Pyruvate + Ammonia (R00782, EC 4.4.1.13). Catalysed by cysteine-S-conjugate beta-lyase: SGO_1635.
* Mercaptopyruvate => 3-Mercaptolactate. 3-Mercaptolactate + NAD+ <=> Mercaptopyruvate + NADH + H+ (R03104, EC 1.1.1.27). Catalysed by L-lactate dehydrogenase: SGO_1232, SGO_1369.
* L-Cystine => Thiocysteine. L-Cystine + H2O <=> Pyruvate + Ammonia + Thiocysteine (R02408, EC 4.4.1.13). Catalysed by cysteine-S-conjugate beta-lyase: SGO_1635.
* L-Serine => Dehydroalanine. L-Serine <=> Dehydroalanine + H2O (R00590, EC 4.3.1.17). Catalysed by L-serine dehydratase: sdhA (SGO_0019), sdhB (SGO_0020).
* O-Phospho-L-serine => L-Cysteine. O-Phospho-L-serine + Hydrogen sulfide <=> L-Cysteine + Orthophosphate (R07274, EC 2.5.1.47). Catalysed by cysteine synthase: cysK.
* L-Methionine S-oxide => L-Methionine. L-Methionine + Thioredoxin disulfide + H2O <=> L-Methionine S-oxide + Thioredoxin (R02025, EC 1.8.4.14). Catalysed by L-methionine (R)-S-oxide reductase: SGO_0900.

[Modules complete in this genome]
* Cysteine biosynthesis, serine => cysteine (M00021)
* Methionine biosynthesis, aspartate => homoserine => methionine (M00017)
